Glycolysis in Neorickettsia helminthoeca str. Oregon

Class: Carbohydrate degradation. Proteins placed by automatic annotation (unreviewed entries).

Sub-pathway: D-glyceraldehyde 3-phosphate from glycerone phosphate
Step 1 of 1: triose-phosphate isomerase (EC 5.3.1.1). Genes: tpiA (NHE_0236, X5H3B8)
  D-glyceraldehyde 3-phosphate = dihydroxyacetone phosphate [RHEA:18585]

Sub-pathway: pyruvate from D-glyceraldehyde 3-phosphate
Step 3 of 5: phosphoglycerate mutase (2,3-diphosphoglycerate-dependent) (EC 5.4.2.11); phosphoglycerate mutase (2,3-diphosphoglycerate-independent) (EC 5.4.2.12). Genes: gpmI (NHE_0846, X5H5A1)
  (2R)-2-phosphoglycerate = (2R)-3-phosphoglycerate [RHEA:15901]
Step 4 of 5: phosphopyruvate hydratase (EC 4.2.1.11). Genes: eno (NHE_0694, X5GX54)
  (2R)-2-phosphoglycerate = phosphoenolpyruvate + H2O [RHEA:10164]
